One subsystem of Path2Models BMID000000140638, a genome-scale metabolic model of Nematostella vectensis: 1 reaction and 1 gene.
The model assigns no subsystems; reactions are grouped by the KEGG pathway of their KEGG reaction, so a group may be only a fragment of its pathway. Arrows are two-way because the pipeline did not curate directions.

1. delta2-isopentenyl-diphosphate:tRNA isopentenyltransferase, EC 2.5.1.75, 2.5.1.8
   Dimethylallyl diphosphate + polynucleotide <-> diphosphate(3-) + tRNA containing 6-isopentenyladenosine  (intracellular)
   Genes: NEMVE_v1g235110
   KEGG R01122

Subsystem: Zeatin biosynthesis